maker-scaffold01043-augustus-gene-0.24 targets (part 1 of 5)
Castanea mollissima, PlantRegMap

Genes with the motif in their promoter (6209):
maker-scaffold20055-snap-gene-0.5, augustus_masked-scaffold04045-abinit-gene-0.0, maker-scaffold09297-snap-gene-0.7, g31398, g54513, g34424, g57244, g24034, g77205, g12482, g35997, g44702, g7699, g15290, g20256, augustus_masked-scaffold19948-abinit-gene-0.0, g56525, maker-scaffold10951-snap-gene-0.11, g67409, g49258, g35155, g77145, g61839, maker-scaffold03683-snap-gene-0.28, g53943,
g14613, g64560, g35942, maker-scaffold01317-augustus-gene-0.28, g33024, maker-scaffold02681-snap-gene-0.13, g41207, maker-scaffold02335-snap-gene-0.34, augustus_masked-scaffold06329-abinit-gene-0.1, g10060, g38304, augustus_masked-scaffold02019-abinit-gene-0.7, g2367, maker-scaffold04142-snap-gene-0.17, g35, g30033, augustus_masked-scaffold13194-abinit-gene-0.0, augustus_masked-scaffold13986-abinit-gene-0.4, maker-scaffold02115-augustus-gene-0.16, g56191, augustus_masked-scaffold07144-abinit-gene-0.1, g5166, g25446, augustus_masked-scaffold07785-abinit-gene-0.7, augustus_masked-scaffold01185-abinit-gene-0.12,
g59941, maker-scaffold01146-snap-gene-0.45, g2259, g13661, maker-scaffold04077-snap-gene-0.6, g52395, snap_masked-scaffold15644-abinit-gene-0.3, snap_masked-scaffold12940-abinit-gene-0.1, g62813, g38294, g65613, maker-scaffold01344-augustus-gene-0.35, g70593, g64933, augustus_masked-scaffold00431-abinit-gene-0.2, g39983, g20864, augustus_masked-scaffold10349-abinit-gene-0.2, maker-scaffold04129-snap-gene-0.23, g10630, g5374, g59715, maker-scaffold02346-snap-gene-0.21, g65873, g65254,
maker-scaffold02581-augustus-gene-0.30, snap_masked-scaffold04271-abinit-gene-0.20, g63856, maker-scaffold00513-augustus-gene-0.28, g68658, maker-scaffold06320-augustus-gene-0.9, g22856, g77961, g56671, g4849, maker-scaffold00280-augustus-gene-1.10, augustus_masked-scaffold15169-abinit-gene-0.2, g37211, g52035, g24195, maker-scaffold00681-snap-gene-0.21, augustus_masked-scaffold02215-abinit-gene-0.0, g15413, g49118, g2893, maker-scaffold30943-snap-gene-0.2, g38069, g9309, maker-scaffold00109-snap-gene-0.42, augustus_masked-scaffold01785-abinit-gene-0.15,
augustus_masked-scaffold09415-abinit-gene-0.2, g19989, g56383, g16309, g26941, g17820, g8786, g57350, maker-scaffold05377-snap-gene-0.17, g31294, g41578, g23223, snap_masked-scaffold01717-abinit-gene-0.23, maker-scaffold02634-augustus-gene-0.20, maker-scaffold01268-snap-gene-0.40, maker-scaffold04733-augustus-gene-0.9, augustus_masked-scaffold23220-abinit-gene-0.0, g39648, g46922, g44068, g28556, g5207, maker-scaffold04583-snap-gene-0.18, g71397, maker-scaffold13870-augustus-gene-0.7,
g66712, maker-scaffold19274-augustus-gene-0.3, g28890, g72959, g38810, g32683, g13785, snap_masked-scaffold00126-abinit-gene-1.12, g27238, maker-scaffold00671-augustus-gene-0.32, g55955, g39525, g16629, maker-scaffold09939-snap-gene-0.12, g44531, maker-scaffold08539-snap-gene-0.14, snap_masked-scaffold02219-abinit-gene-0.16, augustus_masked-scaffold01529-abinit-gene-0.0, g3109, g46925, g13190, g3187, snap_masked-scaffold08843-abinit-gene-0.1, augustus_masked-scaffold00364-abinit-gene-1.1, g8942,
g42044, g67122, maker-scaffold24754-augustus-gene-0.1, g38002, maker-scaffold06393-augustus-gene-0.9, augustus_masked-scaffold05615-abinit-gene-0.3, g34652, g37457, g15385, maker-scaffold12929-augustus-gene-0.4, maker-scaffold09817-snap-gene-0.9, maker-scaffold03306-augustus-gene-0.28, g63105, g40503, maker-scaffold03573-augustus-gene-0.32, g73346, maker-scaffold00396-augustus-gene-0.31, maker-scaffold04333-augustus-gene-0.13, maker-scaffold17596-augustus-gene-0.2, g5198, maker-scaffold00462-snap-gene-1.17, snap_masked-scaffold17403-abinit-gene-0.3, maker-scaffold06963-augustus-gene-0.18, g54164, g6759,
g66639, g38184, g33948, augustus_masked-scaffold09032-abinit-gene-0.0, g10346, g71640, g60908, snap_masked-scaffold00697-abinit-gene-0.20, maker-scaffold04858-snap-gene-0.9, g18380, augustus_masked-scaffold11928-abinit-gene-0.2, g68555, g62753, g51731, g64833, maker-scaffold14022-snap-gene-0.7, g75423, g11514, g55288, g18401, g64588, maker-scaffold04339-snap-gene-0.19, maker-scaffold06157-snap-gene-0.10, augustus_masked-scaffold17875-abinit-gene-0.3, g15708,
g28315, g31553, g28350, g45555, g3061, g61439, g18579, g61205, maker-scaffold13343-snap-gene-0.6, g2317, g55304, g18725, g2040, g7342, maker-scaffold18480-augustus-gene-0.2, g33349, g20921, g9061, g32328, augustus_masked-scaffold18418-abinit-gene-0.0, g29086, g59998, g23551, maker-scaffold10972-snap-gene-0.6, g36094,
g28292, g60018, g21687, maker-scaffold22684-snap-gene-0.6, g26787, g79975, maker-scaffold09364-augustus-gene-0.6, g65348, snap_masked-scaffold13398-abinit-gene-0.2, g71650, g183, g23787, augustus_masked-scaffold00193-abinit-gene-0.0, g57293, maker-scaffold00458-snap-gene-0.43, augustus_masked-scaffold01288-abinit-gene-0.2, g2008, g2217, g3080, g40640, maker-scaffold04454-snap-gene-0.11, g77873, g15402, augustus_masked-scaffold01241-abinit-gene-0.12, maker-scaffold14897-augustus-gene-0.7,
g33962, g48768, g33929, g20962, maker-scaffold05501-augustus-gene-0.13, g53729, g65411, maker-scaffold01251-snap-gene-0.42, maker-scaffold04682-augustus-gene-0.14, maker-scaffold03073-snap-gene-0.22, g13589, g59682, g18059, g51953, g46691, augustus_masked-scaffold00352-abinit-gene-0.10, g31545, g17600, augustus_masked-scaffold01904-abinit-gene-0.6, augustus_masked-scaffold02643-abinit-gene-0.11, snap_masked-scaffold02632-abinit-gene-0.19, g75708, maker-scaffold01070-snap-gene-0.54, g49599, g32660,
g49779, g75964, snap_masked-scaffold05060-abinit-gene-0.6, g53136, g59262, g31346, g10202, g76776, g71677, g45396, maker-scaffold02099-augustus-gene-0.27, g28575, g63586, g48401, maker-scaffold11283-augustus-gene-0.9, maker-scaffold06953-snap-gene-0.18, snap_masked-scaffold35737-abinit-gene-0.1, g55228, maker-scaffold01207-augustus-gene-0.37, g15209, maker-scaffold00052-augustus-gene-1.51, g49871, maker-scaffold03843-augustus-gene-0.16, g42592, g9032,
maker-scaffold05149-snap-gene-0.20, g29214, g19852, g69369, g21693, g15388, g24532, g44816, maker-scaffold07101-augustus-gene-0.15, augustus_masked-scaffold07770-abinit-gene-0.4, g41093, g57986, g37343, g29726, maker-scaffold05694-snap-gene-0.20, g12604, maker-scaffold02829-snap-gene-0.27, g39461, maker-scaffold01510-snap-gene-0.43, g46780, maker-scaffold05445-snap-gene-0.18, snap_masked-scaffold10038-abinit-gene-0.5, g7350, g24784, g20174,
g16206, snap_masked-scaffold19659-abinit-gene-0.3, g45615, maker-scaffold14418-snap-gene-0.6, maker-scaffold06884-augustus-gene-0.13, g5690, g63083, g71416, maker-scaffold07314-augustus-gene-0.15, g5292, augustus_masked-scaffold00466-abinit-gene-0.9, g9788, g3950, maker-scaffold24816-augustus-gene-0.1, maker-scaffold01968-augustus-gene-0.18, g15760, g15719, g73814, g54333, g48736, g45760, maker-scaffold05104-augustus-gene-0.23, g29311, g17053, g35268,
g2034, snap_masked-scaffold01227-abinit-gene-0.23, g32216, g4439, g11912, g45381, g41799, g71438, maker-scaffold00124-snap-gene-1.30, augustus_masked-scaffold04161-abinit-gene-0.1, g18310, g61692, g63492, maker-scaffold01769-snap-gene-0.49, maker-scaffold12629-snap-gene-0.6, g64210, maker-scaffold04545-augustus-gene-0.16, maker-scaffold05839-snap-gene-0.17, g26439, g68248, g71513, g32718, augustus_masked-scaffold08986-abinit-gene-0.0, maker-scaffold04420-augustus-gene-0.13, g53327,
g11217, maker-scaffold06432-augustus-gene-0.15, g21107, g38336, maker-scaffold05288-snap-gene-0.26, maker-scaffold12429-snap-gene-0.6, g27426, g73849, maker-scaffold01027-augustus-gene-0.43, g18951, g13079, g13353, g22282, maker-scaffold03445-augustus-gene-0.20, g13257, maker-scaffold15870-augustus-gene-0.6, g15858, g53791, maker-scaffold00094-snap-gene-1.46, g64086, g37372, maker-scaffold09316-snap-gene-0.10, maker-scaffold00387-snap-gene-0.26, g14909, maker-scaffold08824-augustus-gene-0.8,
maker-scaffold16190-augustus-gene-0.5, g15411, g29028, augustus_masked-scaffold03493-abinit-gene-0.0, g20014, maker-scaffold10530-snap-gene-0.6, g55924, g53882, maker-scaffold04924-augustus-gene-0.14, g73934, g50882, g65816, g631, g17831, g8596, maker-scaffold00511-augustus-gene-0.41, maker-scaffold03134-snap-gene-0.14, maker-scaffold08314-augustus-gene-0.13, g36259, g38881, g13119, g67866, g27038, g21243, snap_masked-scaffold00489-abinit-gene-0.26,
g17866, g18978, g14915, g42516, maker-scaffold08722-augustus-gene-0.6, augustus_masked-scaffold01506-abinit-gene-0.6, g34060, g2043, g7304, maker-scaffold25706-augustus-gene-0.2, augustus_masked-scaffold00016-abinit-gene-2.7, augustus_masked-scaffold11230-abinit-gene-0.5, g47868, g31086, augustus_masked-scaffold00744-abinit-gene-0.23, g55197, g30989, snap_masked-scaffold02245-abinit-gene-0.11, g5581, g14302, maker-scaffold00441-augustus-gene-0.37, g14769, maker-scaffold03146-snap-gene-0.24, g47282, g49229,
g13448, g55009, augustus_masked-scaffold03161-abinit-gene-0.0, g32610, g70446, maker-scaffold07420-augustus-gene-0.8, maker-scaffold00406-snap-gene-0.49, maker-scaffold04789-snap-gene-0.21, maker-scaffold11173-augustus-gene-0.6, maker-scaffold03104-augustus-gene-0.24, augustus_masked-scaffold08589-abinit-gene-0.1, g21592, g61923, g67527, augustus_masked-scaffold09378-abinit-gene-0.0, g27942, g47127, g52040, g1170, g48683, g53859, augustus_masked-scaffold00339-abinit-gene-0.3, g3840, snap_masked-scaffold00099-abinit-gene-1.14, maker-scaffold00240-augustus-gene-1.25,
g34244, g38771, g57974, snap_masked-scaffold23271-abinit-gene-0.1, maker-scaffold01194-augustus-gene-0.41, g33170, g12995, maker-scaffold18330-snap-gene-0.3, g56865, augustus_masked-scaffold02872-abinit-gene-0.1, g4081, g51503, maker-scaffold04165-augustus-gene-0.21, maker-scaffold03359-augustus-gene-0.17, g13393, g37107, g21187, g49202, g856, g4646, augustus_masked-scaffold06911-abinit-gene-0.3, g14030, g38287, g49951, g47587,
g15753, g50858, augustus_masked-scaffold06494-abinit-gene-0.1, g5645, g42065, g39836, g1977, maker-scaffold00488-snap-gene-0.29, g18915, maker-scaffold00136-snap-gene-1.34, g29576, augustus_masked-scaffold24902-abinit-gene-0.0, g55775, maker-scaffold01575-snap-gene-0.25, maker-scaffold04662-augustus-gene-0.23, maker-scaffold01684-augustus-gene-0.31, augustus_masked-scaffold14081-abinit-gene-0.3, g59133, snap_masked-scaffold03636-abinit-gene-0.10, g45932, augustus_masked-scaffold05865-abinit-gene-0.5, g6945, g19628, g44448, g26772,
g52134, g58742, g41970, maker-scaffold00687-augustus-gene-0.38, g130, g37105, g28690, g38379, g2689, maker-scaffold00851-snap-gene-0.49, g59833, maker-scaffold09560-snap-gene-0.6, maker-scaffold19188-snap-gene-0.4, g3835, g11563, g47711, g18873, augustus_masked-scaffold00529-abinit-gene-1.1, snap_masked-scaffold02488-abinit-gene-0.27, g50553, maker-scaffold01143-augustus-gene-0.38, augustus_masked-scaffold00757-abinit-gene-0.20, g75415, g47277, g46466,
maker-scaffold05873-augustus-gene-0.14, augustus_masked-scaffold03445-abinit-gene-0.8, augustus_masked-scaffold01593-abinit-gene-0.5, g15735, g16910, maker-scaffold05573-augustus-gene-0.15, g49789, maker-scaffold25550-snap-gene-0.2, maker-scaffold30232-snap-gene-0.4, maker-scaffold03641-augustus-gene-0.10, g5626, g7114, g20337, g8855, g33109, augustus_masked-scaffold03385-abinit-gene-0.2, augustus_masked-scaffold01275-abinit-gene-0.15, g58025, g16123, g9329, maker-scaffold38015-augustus-gene-0.2, maker-scaffold08887-snap-gene-0.16, augustus_masked-scaffold31275-abinit-gene-0.0, g16775, g11622,
g40516, g23540, g66762, g60941, maker-scaffold12819-augustus-gene-0.13, g20702, g6137, g5415, maker-scaffold01157-snap-gene-0.42, g8297, g1601, maker-scaffold00937-snap-gene-0.35, g58017, g27614, g52271, g16736, maker-scaffold09581-snap-gene-0.12, g28524, g30223, g21910, maker-scaffold01263-augustus-gene-0.29, g32843, maker-scaffold06381-augustus-gene-0.14, g32629, snap_masked-scaffold09880-abinit-gene-0.3,
maker-scaffold01058-snap-gene-1.15, g51097, g4500, g35329, g23208, g13927, g57673, g43344, g6189, g22576, maker-scaffold05364-augustus-gene-0.7, augustus_masked-scaffold23451-abinit-gene-0.0, g67259, g63005, g41106, maker-scaffold00724-snap-gene-0.48, g40165, g41748, g48872, g16449, maker-scaffold00026-snap-gene-1.45, g76578, g72243, g22924, augustus_masked-scaffold07650-abinit-gene-0.1,
maker-scaffold08297-augustus-gene-0.4, g43352, maker-scaffold13262-snap-gene-0.10, g34020, g62934, augustus_masked-scaffold09013-abinit-gene-0.2, g3770, g8878, maker-scaffold02613-augustus-gene-0.22, maker-scaffold12332-augustus-gene-0.7, g5758, g33768, maker-scaffold08189-augustus-gene-0.8, g19464, g32019, g54505, g14380, augustus_masked-scaffold10106-abinit-gene-0.0, g32483, g38781, maker-scaffold02551-snap-gene-0.31, g66806, augustus_masked-scaffold08312-abinit-gene-0.1, maker-scaffold01235-snap-gene-0.25, g25728,
g2484, snap_masked-scaffold07697-abinit-gene-0.4, maker-scaffold22723-augustus-gene-0.3, g16540, g15756, maker-scaffold08174-snap-gene-0.12, snap_masked-scaffold01314-abinit-gene-0.13, g33296, g7781, snap_masked-scaffold07786-abinit-gene-0.5, g19169, g55405, g47689, g15706, g44312, g30920, g8520, g27883, g12582, g34810, maker-scaffold11103-snap-gene-0.9, g924, g6452, g59252, maker-scaffold07284-snap-gene-0.11,
maker-scaffold03023-snap-gene-0.14, g45103, g12991, g55394, maker-scaffold00126-augustus-gene-0.40, maker-scaffold01469-augustus-gene-0.29, maker-scaffold03152-augustus-gene-0.19, maker-scaffold08097-augustus-gene-0.9, maker-scaffold01262-snap-gene-0.45, maker-scaffold02074-snap-gene-0.29, maker-scaffold00121-snap-gene-0.27, augustus_masked-scaffold06169-abinit-gene-0.0, g37037, maker-scaffold05662-snap-gene-0.17, g12024, maker-scaffold12938-snap-gene-0.7, g35624, g45980, g8689, g65252, augustus_masked-scaffold02580-abinit-gene-0.9, g4319, maker-scaffold09570-augustus-gene-0.8, maker-scaffold01422-augustus-gene-0.24, g34022,
g43395, maker-scaffold10389-snap-gene-0.9, g29459, g24829, maker-scaffold02940-augustus-gene-0.16, maker-scaffold13138-augustus-gene-0.5, g51928, augustus_masked-scaffold16621-abinit-gene-0.0, g63876, g68214, g51275, maker-scaffold14652-snap-gene-0.6, g5078, augustus_masked-scaffold27847-abinit-gene-0.0, snap_masked-scaffold12551-abinit-gene-0.2, g45640, g56247, g55864, g14238, maker-scaffold11950-snap-gene-0.10, g5391, g54053, augustus_masked-scaffold04542-abinit-gene-0.2, maker-scaffold06303-snap-gene-0.12, g41907,
g53757, g19886, augustus_masked-scaffold04410-abinit-gene-0.2, g66887, g72820, g65820, maker-scaffold15956-augustus-gene-0.4, maker-scaffold01732-augustus-gene-0.25, maker-scaffold01599-augustus-gene-0.24, g33037, g70119, g63484, maker-scaffold00617-augustus-gene-0.38, maker-scaffold09863-snap-gene-0.11, g10313, g37204, augustus_masked-scaffold10057-abinit-gene-0.3, g37845, g58972, g41389, g43797, augustus_masked-scaffold07047-abinit-gene-0.2, maker-scaffold07004-augustus-gene-0.12, g72630, g9006,
g32258, g37207, g64027, g40343, augustus_masked-scaffold00070-abinit-gene-1.12, g19972, maker-scaffold06225-snap-gene-0.17, g22818, g36215, maker-scaffold02248-augustus-gene-0.35, maker-scaffold00182-snap-gene-1.35, augustus_masked-scaffold10809-abinit-gene-0.1, maker-scaffold05644-snap-gene-0.15, augustus_masked-scaffold14556-abinit-gene-0.0, g37545, g68915, maker-scaffold01357-augustus-gene-0.45, snap_masked-scaffold00290-abinit-gene-0.39, maker-scaffold02504-snap-gene-0.25, g5407, maker-scaffold00226-snap-gene-1.26, g42637, g77986, g64326, g33772,
g68397, maker-scaffold11140-snap-gene-0.6, g22445, maker-scaffold01216-snap-gene-0.33, g2451, maker-scaffold00194-augustus-gene-1.23, g4974, g15364, g24249, g45147, g1681, maker-scaffold00004-snap-gene-0.44, g48871, g28672, g70334, g10843, g44613, maker-scaffold13814-snap-gene-0.3, augustus_masked-scaffold00977-abinit-gene-0.3, g1334, maker-scaffold06796-snap-gene-0.15, g72955, g36837, snap_masked-scaffold12917-abinit-gene-0.5, g33922,
g1036, snap_masked-scaffold04528-abinit-gene-0.8, g58104, g2516, g30724, g1982, augustus_masked-scaffold34815-abinit-gene-0.0, g34655, maker-scaffold00367-augustus-gene-0.35, maker-scaffold00615-augustus-gene-0.52, g32324, maker-scaffold00550-snap-gene-1.7, g7500, g12497, snap_masked-scaffold01455-abinit-gene-0.30, g2964, maker-scaffold12687-snap-gene-0.13, maker-scaffold07163-snap-gene-0.13, maker-scaffold05101-snap-gene-0.16, g47360, g11412, g46836, maker-scaffold18884-snap-gene-0.3, g53634, g23264,
g49954, g36571, augustus_masked-scaffold06517-abinit-gene-0.7, g28205, g16681, g51398, maker-scaffold10882-snap-gene-0.8, maker-scaffold00423-augustus-gene-0.26, g32719, g61029, g7647, g56527, g3349, g4746, g27242, maker-scaffold00183-augustus-gene-0.36, g22464, g67106, g3500, g54176, maker-scaffold10666-snap-gene-0.5, maker-scaffold01541-snap-gene-0.50, g29032, g59940, maker-scaffold06565-snap-gene-0.15,
g31171, g39572, g77097, augustus_masked-scaffold14838-abinit-gene-0.0, g56312, g15936, maker-scaffold13700-snap-gene-0.14, g10979, g35763, g19367, g12174, snap_masked-scaffold17188-abinit-gene-0.2, g34356, g22351, maker-scaffold22301-snap-gene-0.4, maker-scaffold02555-augustus-gene-0.24, g64411, g26612, augustus_masked-scaffold00971-abinit-gene-0.8, maker-scaffold01188-snap-gene-0.34, g10225, g12303, g78764, snap_masked-scaffold10156-abinit-gene-0.7, g76351,
g30719, g57559, g45597, g73392, g15505, g12022, g54027, g10842, maker-scaffold03218-snap-gene-0.23, g57816, maker-scaffold00235-augustus-gene-1.25, g44696, g13840, augustus_masked-scaffold17328-abinit-gene-0.0, augustus_masked-scaffold17623-abinit-gene-0.1, g51564, g68632, g63178, g28262, g67507, g42103, maker-scaffold00205-augustus-gene-0.25, g20341, g54599, g61144,
maker-scaffold02026-augustus-gene-0.19, g59348, maker-scaffold15530-augustus-gene-0.3, maker-scaffold08816-augustus-gene-0.11, maker-scaffold17420-snap-gene-0.5, g64292, g16518, g57950, g11419, g1966, g5746, augustus_masked-scaffold02291-abinit-gene-0.2, g17577, g61182, augustus_masked-scaffold18624-abinit-gene-0.1, maker-scaffold01782-snap-gene-0.30, g75237, g39698, g28581, g60910, g56861, maker-scaffold02589-snap-gene-0.16, g50018, snap_masked-scaffold09632-abinit-gene-0.3, g41289,
maker-scaffold02658-snap-gene-0.27, g9399, g36038, maker-scaffold04310-snap-gene-0.24, g57257, maker-scaffold07316-augustus-gene-0.12, g23313, augustus_masked-scaffold10114-abinit-gene-0.1, g63536, g9895, g58813, augustus_masked-scaffold01332-abinit-gene-0.10, g10616, maker-scaffold00847-snap-gene-0.45, maker-scaffold20265-snap-gene-0.3, g2647, g34729, g75554, g36486, g32690, g45718, g27768, g5964, maker-scaffold00610-augustus-gene-0.38, g52481,
g32487, maker-scaffold01480-augustus-gene-0.30, g39990, g15648, g54954, g19407, g20196, g9985, g30700, g62232, augustus_masked-scaffold03007-abinit-gene-0.8, g29688, g73246, maker-scaffold12485-augustus-gene-0.4, maker-scaffold09507-augustus-gene-0.6, g5369, augustus_masked-scaffold18224-abinit-gene-0.0, g62681, g57783, augustus_masked-scaffold12106-abinit-gene-0.0, maker-scaffold15425-augustus-gene-0.4, g37354, g14974, g7602, g19465,
g22852, g69935, maker-scaffold08456-augustus-gene-0.5, maker-scaffold33835-augustus-gene-0.2, g78504, g41781, g6965, augustus_masked-scaffold02812-abinit-gene-0.11, g51334, g48882, maker-scaffold05119-augustus-gene-0.15, maker-scaffold07767-augustus-gene-0.5, maker-scaffold18672-augustus-gene-0.4, snap_masked-scaffold24780-abinit-gene-0.1, g7265, augustus_masked-scaffold15480-abinit-gene-0.0, g7421, g3216, maker-scaffold03360-augustus-gene-0.13, snap_masked-scaffold00046-abinit-gene-0.19, maker-scaffold01945-snap-gene-0.34, augustus_masked-scaffold09980-abinit-gene-0.2, maker-scaffold00547-snap-gene-0.28, g5710, g373,
g62506, g47522, g70790, g60784, g8239, g64170, g76518, maker-scaffold09570-augustus-gene-0.7, g45473, g8120, g38154, g18249, g45528, g54493, g24767, maker-scaffold07601-augustus-gene-0.7, maker-scaffold26505-snap-gene-0.3, g39267, maker-scaffold06778-augustus-gene-0.12, g16724, g33592, maker-scaffold00001-augustus-gene-2.49, g20888, augustus_masked-scaffold03469-abinit-gene-0.0, augustus_masked-scaffold16047-abinit-gene-0.0,
g17741, g55390, g12362, g30912, g62727, g51528, maker-scaffold00110-augustus-gene-1.44, g56585, g61621, g27853, g10095, g13838, g29583, maker-scaffold00248-snap-gene-0.32, maker-scaffold02275-augustus-gene-0.14, g48971, g31399, g56444, g31734, g41875, g40211, g67974, g39145, g15905, maker-scaffold14626-augustus-gene-0.5,
g18222, g7525, augustus_masked-scaffold00315-abinit-gene-1.9, augustus_masked-scaffold16929-abinit-gene-0.0, snap_masked-scaffold06432-abinit-gene-0.7, g46361, g43144, g36886, maker-scaffold03136-snap-gene-0.30, maker-scaffold06893-snap-gene-0.17, g63670, g2632, snap_masked-scaffold06485-abinit-gene-0.13, g58137, g4584, maker-scaffold01828-snap-gene-0.29, g32330, g67724, maker-scaffold01008-augustus-gene-0.41, g38929, maker-scaffold00060-snap-gene-1.68, maker-scaffold00152-snap-gene-1.26, g10089, g48047, maker-scaffold01252-augustus-gene-0.35,
g61827, maker-scaffold06444-augustus-gene-0.12, maker-scaffold11682-augustus-gene-0.11, g23092, g29207, augustus_masked-scaffold08263-abinit-gene-0.1, g52287, maker-scaffold01269-augustus-gene-0.37, g51263, maker-scaffold03738-augustus-gene-0.14, maker-scaffold00572-augustus-gene-0.32, augustus_masked-scaffold02729-abinit-gene-0.1, g30575, maker-scaffold01148-augustus-gene-0.41, g57701, g21583, g7032, maker-scaffold01007-augustus-gene-0.35, augustus_masked-scaffold08015-abinit-gene-0.0, snap_masked-scaffold00182-abinit-gene-1.20, maker-scaffold02335-augustus-gene-0.23, maker-scaffold00011-augustus-gene-1.32, snap_masked-scaffold15845-abinit-gene-0.4, maker-scaffold09565-augustus-gene-0.6, g37759,
maker-scaffold08188-augustus-gene-0.7, snap_masked-scaffold00836-abinit-gene-0.20, maker-scaffold06985-augustus-gene-0.4, maker-scaffold02654-augustus-gene-0.33, g23926, g45709, g22943, maker-scaffold04091-augustus-gene-0.21, maker-scaffold00859-augustus-gene-0.51, g4243, g3593, augustus_masked-scaffold15282-abinit-gene-0.1, g17213, augustus_masked-scaffold04489-abinit-gene-0.4, g12270, snap_masked-scaffold19071-abinit-gene-0.2, g40763, g22699, g76614, g56256, g52810, g59918, g30895, g28402, g48234,
g41660, maker-scaffold00688-snap-gene-0.39, maker-scaffold04166-augustus-gene-0.10, snap_masked-scaffold00020-abinit-gene-2.10, maker-scaffold00184-augustus-gene-0.32, snap_masked-scaffold00564-abinit-gene-0.19, g59081, g17913, g18117, augustus_masked-scaffold23703-abinit-gene-0.0, g39878, g50770, g69372, maker-scaffold00100-augustus-gene-0.33, g43967, g162, g41765, g37626, g61206, augustus_masked-scaffold05167-abinit-gene-0.0, maker-scaffold07673-snap-gene-0.12, maker-scaffold01098-snap-gene-0.40, g9524, g78156, g23615,
g64416, maker-scaffold01482-snap-gene-0.30, g51384, g24564, g53015, augustus_masked-scaffold05692-abinit-gene-0.5, augustus_masked-scaffold00019-abinit-gene-0.5, g608, g4732, g61266, g56913, g25738, maker-scaffold07408-augustus-gene-0.7, maker-scaffold14059-augustus-gene-0.6, g20061, g49235, maker-scaffold04247-augustus-gene-0.20, g79730, augustus_masked-scaffold02498-abinit-gene-0.2, g44329, g12425, g58200, g34707, g68841, maker-scaffold00335-snap-gene-1.7,
g21954, g47598, g7536, maker-scaffold11115-snap-gene-0.8, g16000, g17892, g42961, g61854, g7413, g42303, g33425, g4225, g53675, g13237, g74498, g65767, g22664, g3480, g18933, augustus_masked-scaffold08338-abinit-gene-0.1, g4112, maker-scaffold25293-snap-gene-0.4, g59219, g5560, g10969,
maker-scaffold00331-snap-gene-0.24, augustus_masked-scaffold01577-abinit-gene-0.6, g55956, g45327, g65975, g30274, maker-scaffold15376-snap-gene-0.1, g2743, g11064, g18765, g42632, maker-scaffold02675-snap-gene-0.17, g61390, g24348, maker-scaffold00002-augustus-gene-1.34, maker-scaffold08815-augustus-gene-0.6, g23913, g42238, g50784, maker-scaffold01467-augustus-gene-0.52, g59208, augustus_masked-scaffold14469-abinit-gene-0.0, g19222, augustus_masked-scaffold06877-abinit-gene-0.1, maker-scaffold01338-snap-gene-0.45,
g70412, g11914, g56029, augustus_masked-scaffold02141-abinit-gene-0.1, maker-scaffold16120-augustus-gene-0.4, augustus_masked-scaffold00299-abinit-gene-0.4, g31390, g40272, g7728, snap_masked-scaffold05388-abinit-gene-0.6, augustus_masked-scaffold24820-abinit-gene-0.0, augustus_masked-scaffold09018-abinit-gene-0.0, g52834, maker-scaffold02338-augustus-gene-0.25, maker-scaffold06503-snap-gene-0.17, g36511, g53927, g17790, maker-scaffold07032-augustus-gene-0.17, g36561, maker-scaffold00802-snap-gene-0.46, g32451, g51278, maker-scaffold10003-augustus-gene-0.12, maker-scaffold07573-augustus-gene-0.13
